# Okur-Chung Neurodevelopmental Syndrome

Organism: Mus musculus
Source: Rat Genome Database disease ontology annotations
Evidence codes: ISO sequence orthology

An autosomal dominant disorder characterized by delayed psychomotor development, intellectual disability with poor speech, behavioral abnormalities, cortical malformations in some patients, and variable dysmorphic facial features. (OMIM)

Genes annotated directly (1):
- Csnk2a1 (casein kinase 2, alpha 1 polypeptide): ISO from OMIM; ISO from ClinVar PMID:11574463

Identifier: DOID:9001345
Synonyms: CSNK2A1-RELATED CONDITION; CSNK2A1-RELATED NEURODEVELOPMENTAL SYNDROME; OCNDS
Parent terms: is a intellectual disability; is a syndrome; is a Neurodevelopmental Disorders; is a Psychomotor Disorders; is a speech disorder
